# Oxidative phosphorylation - Methylosinus trichosporium
KEGG pathway mtw00190
Organism: Methylosinus trichosporium (Prokaryotes > Bacteria > Alphaproteobacteria > Methylosinus)
The steps and any description are KEGG's general ones. This genome's genes are matched to them by orthology.
Class: Metabolism > Energy metabolism

Reactions:
* Succinate + Quinone => Fumarate + Hydroquinone. Quinone + Succinate <=> Hydroquinone + Fumarate (R02164, EC 1.3.5.1). Catalysed by succinate dehydrogenase flavoprotein subunit: CQW49_10810; succinate dehydrogenase iron-sulfur subunit: CQW49_10825, CQW49_22875; succinate dehydrogenase cytochrome b subunit: sdhC (CQW49_10800), sdhC (CQW49_22880); succinate dehydrogenase membrane anchor subunit: sdhD (CQW49_10805), sdhD (CQW49_22885).
* Ubiquinone + NADH + H+ => Ubiquinol + NAD+. Ubiquinone + NADH + H+ + 4 H+ <=> Ubiquinol + NAD+ + 4 H+ (R11945, EC 7.1.1.2). Catalysed by NADH-quinone oxidoreductase subunit A: CQW49_05350; NADH-quinone oxidoreductase subunit B: CQW49_05345; NADH-quinone oxidoreductase subunit C: CQW49_05340; NADH-quinone oxidoreductase subunit D: CQW49_03485, CQW49_05335; NADH-quinone oxidoreductase subunit E: CQW49_05330; NADH-quinone oxidoreductase subunit F: CQW49_05325; NADH-quinone oxidoreductase subunit G: CQW49_05320; NADH-quinone oxidoreductase subunit H: CQW49_05315; NADH-quinone oxidoreductase subunit I: CQW49_05310; NADH-quinone oxidoreductase subunit J: CQW49_05305; NADH-quinone oxidoreductase subunit K: CQW49_05300; NADH-quinone oxidoreductase subunit L: CQW49_05295; NADH-quinone oxidoreductase subunit M: CQW49_05290; NADH-quinone oxidoreductase subunit N: CQW49_05285.

Other genes on the map:
* petA (CQW49_00050): ubiquinol-cytochrome c reductase iron-sulfur subunit [K00411; EC 7.1.1.8]
* CQW49_00055: cytochrome b [K00410, K00412]
* CQW49_00060: cytochrome c1 [K00413]
* CQW49_00290: F0F1 ATP synthase subunit delta [K02113]
* CQW49_00295: F0F1 ATP synthase subunit alpha [K02111; EC 7.1.2.2, 7.2.2.1]
* CQW49_00300: F0F1 ATP synthase subunit gamma [K02115]
* atpD (CQW49_00305): F0F1 ATP synthase subunit beta [K02112; EC 7.1.2.2, 7.2.2.1]
* CQW49_00310: F0F1 ATP synthase subunit epsilon [K02114]
* CQW49_00515: F0F1 ATP synthase subunit beta [K02112; EC 7.1.2.2, 7.2.2.1]
* CQW49_00520: F0F1 ATP synthase subunit epsilon [K02114]
* atpB (CQW49_00535): ATP synthase F0 subunit A [K02108]
* atpE (CQW49_00540): ATP synthase F0 subunit C [K02110]
* CQW49_00545: F0F1 ATP synthase subunit B [K02109]
* CQW49_00550: F0F1 ATP synthase subunit alpha [K02111; EC 7.1.2.2, 7.2.2.1]
* CQW49_00555: H(+)-transporting ATPase [K02115]
* CQW49_02850: RNA degradosome polyphosphate kinase [K00937; EC 2.7.4.1]
* CQW49_03300: plasma-membrane proton-efflux P-type ATPase [K01535; EC 7.1.2.1]
* CQW49_04295: inorganic diphosphatase [K01507; EC 3.6.1.1]
* cyoA (CQW49_05685): ubiquinol oxidase subunit II [K02297; EC 7.1.1.3]
* CQW49_05690: cytochrome ubiquinol oxidase subunit I [K02298; EC 7.1.1.3]
* CQW49_05695: cytochrome o ubiquinol oxidase subunit III [K02299]
* CQW49_10020: cytochrome c oxidase subunit 3 [K02276; EC 7.1.1.9]
* CQW49_10025: cytochrome c oxidase assembly protein [K02258]
* CQW49_10035: protoheme IX farnesyltransferase [K02257; EC 2.5.1.141]
* ctaD (CQW49_10040): cytochrome c oxidase subunit I [K02274; EC 7.1.1.9]
* coxB (CQW49_10045): cytochrome c oxidase subunit II [K02275; EC 7.1.1.9]
* CQW49_10965: cytochrome C [K08738]
* CQW49_11620: cytochrome bd-I oxidase subunit CydX [K00424; EC 7.1.1.7]
* cydB (CQW49_11625): cytochrome d ubiquinol oxidase subunit II [K00426; EC 7.1.1.7]
* CQW49_11630: cytochrome d terminal oxidase subunit 1 [K00425; EC 7.1.1.7]
* CQW49_13000: cytochrome C oxidase subunit II [K02275; EC 7.1.1.9]
* ctaD (CQW49_13005): cytochrome c oxidase subunit I [K15408; EC 7.1.1.9]
* CQW49_19225: F0F1 ATP synthase subunit A [K02108]
* CQW49_19230: F0F1 ATP synthase subunit C [K02110]
* CQW49_19235: ATPase [K02109]
* CQW49_19240: ATP F0F1 synthase subunit B [K02109]
* CQW49_20050: heme A synthase [K02259; EC 1.17.99.9]
* CQW49_21205: cytochrome c554 [K08738]

Compounds on the reference map, across all species:
H2O; ATP; NAD+; NADH; Oxygen; ADP; Orthophosphate; Diphosphate; Succinate; H+; Fumarate; Triphosphate

Modules complete in this genome:
* Cytochrome bd ubiquinol oxidase (M00153)
* NADH:quinone oxidoreductase, prokaryotes (M00144)
* Succinate dehydrogenase, prokaryotes (M00149)
* Cytochrome bc1 complex respiratory unit (M00151)
* Cytochrome c oxidase, prokaryotes (M00155)
* F-type ATPase, prokaryotes and chloroplasts (M00157)
